A KEGG organism pathway
Organism: Sorex araneus (European shrew) (Eukaryotes > Animals > Mammals > Eulipotyphla)
Genes are placed on KEGG's reference pathway by orthology. The organism may not use every step.

Interactions and regulation (reference wiring, genes placed by orthology)
RIGI activates MAVS.
MAVS activates TRAF3 and CHUK/IKBKB/IKBKG.
TRAF3 activates the complex of IKBKE + TBK1.
The complex of IKBKE + TBK1 activates IRF3 by phosphorylation.
IRF3 induces expression of 101549593 [IFNA] and IFNB1.
CHUK/IKBKB/IKBKG activates NFKBIB/NFKBIA.
IFIH1 activates MAVS.
NFKB1/RELA induces expression of 101549593 [IFNA] and IFNB1.
IRAK1/IRAK4 activates TRAF6.
TRAF6 activates the complex of MAP3K7 + TAB2.
The complex of MAP3K7 + TAB2 activates CHUK/IKBKB/IKBKG by phosphorylation.
The complex of MAP3K7 + TAB2 indirectly activates MAPK10/MAPK8/MAPK9.
MAPK10/MAPK8/MAPK9 activates FOS.
FOS induces expression of IL1A/IL1B, IL6 and IL12A/IL12B.
IRAK1/IRAK4 activates IRF7.
IRF7 induces expression of 101549593 [IFNA] and IFNB1.
IFNB1/101549593 [IFNA] activates IFNAR1/IFNAR2.
IFNAR1/IFNAR2 binds JAK1/TYK2.
JAK1/TYK2 activates STAT1/STAT2 by phosphorylation.
STAT1/STAT2 binds IRF9.
IRF9 induces expression of OAS3, ADAR, MX1/MX2 and EIF2AK2.
RACK1 binds IFNAR1/IFNAR2 and STAT1/STAT2.
TNFAIP3 inhibits TRAF6.
NFKB1/RELA induces expression of IL1A/IL1B, IL6 and IL12A/IL12B.
EIF2AK2 phosphorylates EIF2S1/101555179 [EIF2S1].
RCHY1 inhibits TP53 by ubiquitination.
TP73 induces expression of BBC3.
TRADD activates FADD.
FADD activates CASP8.
CASP8 activates CASP3 and BID.
BID activates BAX and BAK1.
BAD inhibits BCL2 and BCL2L1/101542397 [BCL2L1].
BCL2 inhibits BAX and BAK1.
101538879 [CYC] group (101538879 [CYC], 101543860 [CYC], 101549686 [CYC], 101558408 [CYC]) activates CASP9.
CASP9 activates CASP3.
APAF1 activates CASP9.
CDKN1B inhibits the complex of CCND1 group (CCND1, CCND2, CCND3, CCNE2, CCNE1) + CDK4/CDK6/CDK2.
IL2 activates IL2RA/IL2RB/IL2RG.
IL2RA/IL2RB/IL2RG binds JAK1/JAK3.
JAK1/JAK3 activates STAT3/STAT5B/101552631 [STAT5A] by phosphorylation.
CD28 indirectly activates PIK3R2 group (PIK3R2, PIK3R1, PIK3R3, PIK3CB, PIK3CD, PIK3CA).
PIK3R2 group activates Phosphatidylinositol-3,4,5-trisphosphate.
Phosphatidylinositol-3,4,5-trisphosphate activates AKT1/AKT3/AKT2.
AKT1/AKT3/AKT2 inhibits GSK3B by phosphorylation.
CBLB inhibits PIK3R2 group by ubiquitination.
SLAMF1 inhibits and represses expression of IL12A/IL12B.
FCRLA inhibits and represses expression of IL12A/IL12B.

Genes
PIK3CB (101542917): phosphatidylinositol 4,5-bisphosphate 3-kinase catalytic subunit beta isoform isoform X1 [K00922; EC 2.7.1.153]
PIK3CD (101548304): phosphatidylinositol 4,5-bisphosphate 3-kinase catalytic subunit delta isoform [K00922; EC 2.7.1.153]
PIK3CA (101556597): phosphatidylinositol 4,5-bisphosphate 3-kinase catalytic subunit alpha isoform [K00922; EC 2.7.1.153]
APAF1 (101537432): apoptotic protease-activating factor 1 [K02084]
CDK4 (101559274): cyclin-dependent kinase 4 [K02089; EC 2.7.11.22]
CDK6 (101556590): cyclin-dependent kinase 6 [K02091; EC 2.7.11.22]
BAD (101549930): bcl2-associated agonist of cell death [K02158]
BAX (101540951): apoptosis regulator BAX isoform X1 [K02159]
BCL2 (101545820): apoptosis regulator Bcl-2 [K02161]
CASP3 (101539340): caspase-3 [K02187; EC 3.4.22.56]
CDK2 (101544122): cyclin-dependent kinase 2 isoform X2 [K02206; EC 2.7.11.22]
FADD (101537769): FAS-associated death domain protein [K02373]
NFKB1 (101549580): nuclear factor NF-kappa-B p105 subunit [K02580]
NFKBIB (101550362): NF-kappa-B inhibitor beta [K02581]
PIK3R2 (101540938): phosphatidylinositol 3-kinase regulatory subunit beta [K02649]
PIK3R1 (101541868): phosphatidylinositol 3-kinase regulatory subunit alpha isoform X1 [K02649]
PIK3R3 (101547106): phosphatidylinositol 3-kinase regulatory subunit gamma isoform X1 [K02649]
GSK3B (101536841): glycogen synthase kinase-3 beta isoform X1 [K03083; EC 2.7.11.26]
CSNK2A1 (101537742): casein kinase II subunit alpha isoform X1 [K03097; EC 2.7.11.1]
CSNK2A2 (101540259): casein kinase II subunit alpha' [K03097; EC 2.7.11.1]
101542574: proteoglycan 4-like [K03097; EC 2.7.11.1]
101547226: casein kinase II subunit alpha-like [K03097; EC 2.7.11.1]
101548825: casein kinase II subunit alpha-like [K03097; EC 2.7.11.1]
101555436: casein kinase II subunit alpha-like [K03097; EC 2.7.11.1]
101556224: casein kinase II subunit alpha-like [K03097; EC 2.7.11.1]
101556498: casein kinase II subunit alpha-like [K03097; EC 2.7.11.1]
101556699: casein kinase II subunit alpha-like [K03097; EC 2.7.11.1]
101556764: casein kinase II subunit alpha-like [K03097; EC 2.7.11.1]
101557030: casein kinase II subunit alpha-like [K03097; EC 2.7.11.1]
CSNK2B (101538312): casein kinase II subunit beta [K03115]
TRADD (101557571): tumor necrosis factor receptor type 1-associated DEATH domain protein [K03171]
TRAF3 (101538970): TNF receptor-associated factor 3 isoform X1 [K03174]
TRAF6 (101543216): TNF receptor-associated factor 6 [K03175; EC 2.3.2.27]
EIF2S1 (101552557): eukaryotic translation initiation factor 2 subunit 1 [K03237]
101555179: eukaryotic translation initiation factor 2 subunit 1-like [K03237]
EIF3H (101540110): eukaryotic translation initiation factor 3 subunit H [K03247]
101540963: heat shock 70 kDa protein 1-like [K03283]
101549601: heat shock 70 kDa protein 1 [K03283]
HSPA8 (101555362): heat shock cognate 71 kDa protein isoform X1 [K03283]
FOS (101545059): proto-oncogene c-Fos isoform X1 [K04379]
IL1A (101548664): interleukin-1 alpha [K04383]
CASP8 (101543078): caspase-8 [K04398; EC 3.4.22.61]
CASP9 (101537803): caspase-9 [K04399; EC 3.4.22.62]
TAB2 (101539336): TGF-beta-activated kinase 1 and MAP3K7-binding protein 2 [K04404]
MAP3K7 (101546102): mitogen-activated protein kinase kinase kinase 7 isoform X1 [K04427; EC 2.7.11.25]
MAPK10 (101538553): mitogen-activated protein kinase 10 isoform X1 [K04440; EC 2.7.11.24]
MAPK8 (101556063): mitogen-activated protein kinase 8 isoform X1 [K04440; EC 2.7.11.24]
MAPK9 (101556557): mitogen-activated protein kinase 9 isoform X1 [K04440; EC 2.7.11.24]
TP53 (101558045): cellular tumor antigen p53 isoform X1 [K04451]
AKT1 (101543096): RAC-alpha serine/threonine-protein kinase isoform X1 [K04456; EC 2.7.11.1]
AKT3 (101543371): RAC-gamma serine/threonine-protein kinase isoform X1 [K04456; EC 2.7.11.1]
AKT2 (101559009): RAC-beta serine/threonine-protein kinase isoform X2 [K04456; EC 2.7.11.1]
CHUK (101538389): inhibitor of nuclear factor kappa-B kinase subunit alpha [K04467; EC 2.7.11.10]
CCND1 (101555422): G1/S-specific cyclin-D1 [K04503]
IL1B (101550075): interleukin-1 beta [K04519]
101542397: Bcl-2-like 1 (apoptosis regulator Bcl-X) [K04570]
BCL2L1 (101558524): bcl-2-like protein 1 isoform X1 [K04570]
STAT3 (101552896): signal transducer and activator of transcription 3 isoform X1 [K04692]
IRF9 (101556712): interferon regulatory factor 9 [K04693]
BID (101546492): BH3-interacting domain death agonist [K04726]
IRAK1 (101539504): LOW QUALITY PROTEIN: interleukin-1 receptor-associated kinase 1 [K04730; EC 2.7.11.1]
IRAK4 (101547526): interleukin-1 receptor-associated kinase 4 [K04733; EC 2.7.11.1]
NFKBIA (101556810): NF-kappa-B inhibitor alpha [K04734]
RELA (101543163): transcription factor p65 [K04735]
IL2RA (101546623): interleukin-2 receptor subunit alpha [K05068]
IL2RB (101540128): interleukin-2 receptor subunit beta [K05069]
IL2RG (101545374): cytokine receptor common subunit gamma [K05070]
IFNAR1 (101558656): interferon alpha/beta receptor 1 [K05130]
IFNAR2 (101559190): interferon alpha/beta receptor 2 [K05131]
TLR7 (101555293): toll-like receptor 7 [K05404]
IL6 (101540363): interleukin-6 [K05405]
IL12A (101539403): interleukin-12 subunit alpha [K05406]
TBK1 (101542553): serine/threonine-protein kinase TBK1 isoform X2 [K05410; EC 2.7.11.10]
IRF3 (101542890): interferon regulatory factor 3 [K05411]
101549593: interferon alpha [K05414]
IFNB1 (101548268): interferon beta [K05415]
IL12B (101542768): interleukin-12 subunit beta [K05425]
IL2 (101556429): interleukin-2 [K05429]
MSN (101545871): moesin isoform X1 [K05763]
CD3D (101545654): T-cell surface glycoprotein CD3 delta chain [K06450]
CD3E (101545393): T-cell surface glycoprotein CD3 epsilon chain [K06451]
CD3G (101545924): T-cell surface glycoprotein CD3 gamma chain [K06452]
CD28 (101543958): T-cell-specific surface glycoprotein CD28 [K06470]
SLAMF1 (101539082): signaling lymphocytic activation molecule [K06536]
101537047: CD209 antigen-like protein C [K06563]
101537314: CD209 antigen-like protein E [K06563]
101537573: CD209 antigen [K06563]
101559427: CD209 antigen-like protein E [K06563]
CDKN1B (101544887): cyclin-dependent kinase inhibitor 1B [K06624]
CCNE2 (101542272): G1/S-specific cyclin-E2 [K06626]
CCNE1 (101550200): G1/S-specific cyclin-E1 [K06626]
IKBKB (101540472): inhibitor of nuclear factor kappa-B kinase subunit beta [K07209; EC 2.7.11.10]
IKBKG (101536840): NF-kappa-B essential modulator isoform X1 [K07210]
IKBKE (101552901): inhibitor of nuclear factor kappa-B kinase subunit epsilon [K07211; EC 2.7.11.10]
RAB9A (101556364): ras-related protein Rab-9A [K07899]
RAB9B (101543375): ras-related protein Rab-9B [K07900]
101538879: cytochrome c [K08738]
101543860: cytochrome c [K08738]
101549686: cytochrome c [K08738]
101558408: cytochrome c [K08738]
IRF7 (101545292): interferon regulatory factor 7 [K09447]
BBC3 (101554035): bcl-2-binding component 3 [K10132]
RCHY1 (101558453): RING finger and CHY zinc finger domain-containing protein 1 isoform X1 [K10144; EC 2.3.2.27]
TP73 (101543742): tumor protein p73 isoform X1 [K10148]
CCND2 (101541876): G1/S-specific cyclin-D2 [K10151]
CCND3 (101541507): G1/S-specific cyclin-D3 [K10152]
TLR2 (101542483): toll-like receptor 2 [K10159]
TLR4 (101548691): toll-like receptor 4 [K10160]
TLR9 (101551944): toll-like receptor 9 [K10161]
101540478: T cell receptor alpha chain V region [K10784]
101550238: T cell receptor alpha chain V region [K10784]
101538799: T-cell receptor beta chain V region [K10785]
JAK1 (101556525): tyrosine-protein kinase JAK1 [K11217; EC 2.7.10.2]
JAK3 (101553455): tyrosine-protein kinase JAK3 [K11218; EC 2.7.10.2]
TYK2 (101550098): non-receptor tyrosine-protein kinase TYK2 [K11219; EC 2.7.10.2]
STAT1 (101554357): signal transducer and activator of transcription 1-alpha/beta [K11220]
STAT2 (101550386): signal transducer and activator of transcription 2 [K11221]
101552631: signal transducer and activator of transcription 5A isoform X1 [K11223]
STAT5B (101552185): signal transducer and activator of transcription 5B isoform X1 [K11224]
TNFAIP3 (101548313): tumor necrosis factor alpha-induced protein 3 [K11859; EC 3.4.19.12]
FCRLA (101553708): low affinity immunoglobulin gamma Fc region receptor II-like [K12560]
RIGI (101557300): LOW QUALITY PROTEIN: probable ATP-dependent RNA helicase DDX58 [K12646; EC 5.6.2.6]
IFIH1 (101559134): interferon-induced helicase C domain-containing protein 1 [K12647; EC 5.6.2.6]
MAVS (101542406): mitochondrial antiviral-signaling protein [K12648]
ADAR (101553112): double-stranded RNA-specific adenosine deaminase isoform X1 [K12968; EC 3.5.4.37]
BAK1 (101538133): bcl-2 homologous antagonist/killer [K14021]
OAS3 (101552816): 2'-5'-oligoadenylate synthase 3 [K14216; EC 2.7.7.84]
RACK1 (101557731): guanine nucleotide-binding protein subunit beta-2-like 1 [K14753]
MX1 (101547648): interferon-induced GTP-binding protein Mx1 [K14754]
MX2 (101547923): interferon-induced GTP-binding protein Mx2 [K14754]
EIF2AK2 (101542873): interferon-induced, double-stranded RNA-activated protein kinase [K16195; EC 2.7.11.1]
CBLB (101546966): E3 ubiquitin-protein ligase CBL-B [K22517; EC 2.3.2.27]

The pathway described above: Measles - Sorex araneus (European shrew)
KEGG pathway sara05162
Class: Human Diseases > Infectious disease: viral
